One subsystem of Path2Models BMID000000141434, a genome-scale metabolic model of Sordaria macrospora (strain ATCC MYA-333 / DSM 997 / K(L3346) / K-hell): 12 reactions and 11 genes.
The model assigns no subsystems; reactions are grouped by the KEGG pathway of their KEGG reaction, so a group may be only a fragment of its pathway. Arrows are two-way because the pipeline did not curate directions.

1. O3-acetyl-L-serine:hydrogen-sulfide 2-amino-2-carboxyethyltransferase, EC 2.5.1.47, 2.5.1.49, 2.5.1.65, 4.2.99.8
   acetate + L-cysteine zwitterion ⇌ O-acetyl-L-serine zwitterion + hydrogen sulfide  (intracellular)
   Genes: SMAC_02214 or SMAC_05796

2. O4-succinyl-L-homoserine:hydrogen sulfide S-(3-amino-3-carboxypropyl)transferase, EC 2.5.1.-, 2.5.1.48, 4.2.99.9
   O-succinyl-L-homoserinate(1-) + hydrogen sulfide ⇌ homocysteine zwitterion + succinate(2-)  (intracellular)
   Genes: SMAC_08318

3. hydrogen-sulfide:NADP+ oxidoreductase, EC 1.8.1.2, 1.8.2.2
   3 H2O + 3 NADP(+) + hydrogen sulfide ⇌ 3 H(+) + 3 NADPH + HSO(3)(-)  (intracellular)
   Genes: SMAC_00661 or SMAC_07163

4. adenosine 3',5'-bisphosphate,sulfite:oxidized-thioredoxin oxidoreductase (3'-phosphoadenosine-5'-phosphosulfate -forming), EC 1.8.4.8
   H(+) + thioredoxin disulfide + adenosine 3',5'-bisphosphate + HSO(3)(-) ⇌ thioredoxin + 3'-phosphoadenosine-5'-phosphosulfate  (intracellular)
   Genes: SMAC_05448

5. 3'-Phospho-5'-adenylyl sulfate 3'-phosphohydrolase, EC 3.1.3.7
   H2O + 3'-phosphoadenosine-5'-phosphosulfate ⇌ adenosine 5'-phosphosulfate + phosphate  (intracellular)
   Genes: SMAC_00652 or SMAC_05709

6. ATP:sulfate adenylyltransferase, EC 2.7.7.4
   H(+) + ATP + sulfate ⇌ diphosphate(3-) + adenosine 5'-phosphosulfate  (intracellular)
   Genes: SMAC_05429

7. ATP:adenylylsulfate 3'-phosphotransferase, EC 2.7.1.25
   H(+) + 3'-phosphoadenosine-5'-phosphosulfate + ADP ⇌ adenosine 5'-phosphosulfate + ATP  (intracellular)
   Genes: SMAC_00652 or SMAC_05709

8. ADP:sulfate adenylyltransferase, EC 2.7.7.5
   H(+) + sulfate + ADP ⇌ adenosine 5'-phosphosulfate + phosphate  (intracellular)
   Genes: SMAC_05429

9. Adenylylsulfate sulfohydrolase, EC 3.6.2.1
   H2O + adenosine 5'-phosphosulfate ⇌ 2 H(+) + AMP + sulfate  (intracellular)
   Genes: SMAC_05429

10. Sulfite:oxygen oxidoreductase, EC 1.8.3.1
   H2O + dioxygen + HSO(3)(-) ⇌ H(+) + hydrogen peroxide + sulfate  (intracellular)
   Genes: SMAC_01132 or SMAC_07458

11. Hydrogen-sulfide:ferredoxin oxidoreductase, EC 1.8.7.1
   8 H(+) + 3 reduced ferredoxin + HSO(3)(-) ⇌ 3 oxidized ferredoxin + 3 H2O + hydrogen sulfide  (intracellular)
   Genes: SMAC_00661 or SMAC_07163

12. hydrogen-sulfide:acceptor oxidoreductase, EC 1.8.99.1
   3 H2O + hydrogen sulfide + an oxidized electron acceptor ⇌ 6 H(+) + AH2 + HSO(3)(-)  (intracellular)
   Genes: SMAC_00661 or SMAC_07163

Subsystem: Sulfur metabolism